Pathway: Styrene degradation - Thioclava electrotropha
KEGG pathway tec00643
Organism: Thioclava electrotropha (Prokaryotes > Bacteria > Alphaproteobacteria > Thioclava)
Derived from the reference map by orthology, which does not show that the pathway is active here.
Class: Metabolism > Xenobiotics biodegradation and metabolism

Reactions
  Lactoyl-CoA => (S)-Lactate. Lactoyl-CoA + Acetate <=> (S)-Lactate + Acetyl-CoA (R05508, EC 2.8.3.1). Catalysed by propionate CoA-transferase: AKL02_000105.
  Acrylamide => Acrylic acid. Acrylic acid + Ammonia <=> Acrylamide + H2O (R05551, EC 3.5.1.4). Catalysed by amidase: AKL02_001640.
  3-Vinylcatechol => 2-Hydroxy-6-oxoocta-2,4,7-trienoate. 3-Vinylcatechol + Oxygen <=> 2-Hydroxy-6-oxoocta-2,4,7-trienoate (R05404, EC 1.13.11.2). Catalysed by catechol 2,3-dioxygenase: AKL02_011190.
  2-Phenylacetamide => Phenylacetic acid. 2-Phenylacetamide + H2O <=> Phenylacetic acid + Ammonia (R02540, EC 3.5.1.4). Catalysed by amidase: AKL02_001640.
  Phenylacetonitrile => Phenylacetic acid. Phenylacetonitrile + 2 H2O <=> Phenylacetic acid + Ammonia (R07855, EC 3.5.5.1). Catalysed by nitrilase: AKL02_017480.
